# Linoleic acid metabolism - Mus pahari (shrew mouse)
KEGG pathway mpah00591
Organism: Mus pahari (shrew mouse) (Eukaryotes > Animals > Mammals > Rodents)
The steps and any description are KEGG's general ones. This genome's genes are matched to them by orthology.
Class: Metabolism > Lipid metabolism

## Reactions
Phosphatidylcholine => Linoleate. Phosphatidylcholine + H2O <=> 1-Acyl-sn-glycero-3-phosphocholine + Linoleate (R07064, EC 3.1.1.4). Catalysed by secretory phospholipase A2: Pla2g1b (110313024), Pla2g2c (110323920), Pla2g2a (110323483), Pla2g5 (110323484), Pla2g2f (110323745), Pla2g12a (110320483), Pla2g12b (110327038), Pla2g2d (110323690), Pla2g2e (110323897), Pla2g3 (110330532), 110330079; phospholipase B1, membrane-associated: Plb1 (110324523); cytosolic phospholipase A2: Pla2g4b (110317835), Pla2g4e (110319432), Pla2g4d (110318953), Pla2g4c (110336949), Pla2g4f (110318542), Pla2g4a (110321382); calcium-independent phospholipase A2: Pla2g6 (110334864); HRAS-like suppressor 3: 110336749.
Linoleate => (9Z,11E)-(13S)-13-Hydroperoxyoctadeca-9,11-dienoic acid. Linoleate + Oxygen <=> (9Z,11E)-(13S)-13-Hydroperoxyoctadeca-9,11-dienoic acid (R03626, EC 1.13.11.33). Catalysed by arachidonate 15-lipoxygenase: 110332116.
Linoleate => 9(10)-EpOME. Linoleate + Oxygen + NADPH + H+ <=> 9(10)-EpOME + NADP+ + H2O (R07055, EC 1.14.14.1). Catalysed by cytochrome P450 family 1 subfamily A2: 110328034; cytochrome P450 family 2 subfamily C: 110321409.
Linoleate => 12(13)-EpOME. Linoleate + Oxygen + NADPH + H+ <=> 12(13)-EpOME + NADP+ + H2O (R07056, EC 1.14.14.1). Catalysed by cytochrome P450 family 1 subfamily A2: 110328034; cytochrome P450 family 2 subfamily C: 110321409.
